# Stk3
Organism: Rattus norvegicus (translated from human by orthology)
Identifier: B1WBQ5

Regulation collected from pathway and interaction resources:
Rassf1 activates Stk3 [HINT, HuRI, IntAct, KEGG, Lit-BM-17, REACH, SIGNOR, SPIKE; PMID 14729613, 17598981, 24366813, 32707033, 33961781, 20920251, 32296183, 17379520, 17889669, 18347058, 20086174, 23455922, 24255178, 26186194, 29063833, 21808241, 22195963, 19962312, 21199877]
Sav1 (Protein salvador homolog 1) activates Stk3 [HINT, HPRD, HuRI, IntAct, Lit-BM-17, REACH, SIGNOR, SPIKE; PMID 15688006, 16930133, 20562859, 20920251, 24255178, 24366813, 29063833, 32707033, 33961781, 21988832, 32296183, 17379520, 23455922, 26186194, 21084559, 17145710]
Stk3 activates Stk3 [DIP, HINT, HPRD, IntAct, Kinexus, PhosphoSite, SIGNOR, iPTMnet; PMID 23972470, 15618521, 18082144, 20562859, 25004971, 27535619, 12554736, 17046825, 20231902, 22389451]
Plk1 inhibits Stk3 [BioGRID, HINT, PhosphoSite, REACH, SIGNOR, Sparser, iPTMnet; PMID 27566175, 20562859, 24255178, 21723128, 30611117, 33280275, 37739411]
Rassf4 (Ras association domain-containing protein 4) inhibits Stk3 [HINT, HuRI, IntAct, KEGG; PMID 20920251, 24255178, 24366813, 25416956, 32296183]
Lats1 acts on Stk3 [BioGRID, HINT, PhosphoPoint; PMID 19962312, 22195963, 15688006, 17379520]
Rassf6 (Ras association domain-containing protein 6) inhibits Stk3 [HINT, IntAct, KEGG, SIGNOR; PMID 20920251, 24366813, 33961781, 22830020]
Akt1 (RAC-alpha serine/threonine-protein kinase) inhibits Stk3 [HINT, HPRD, PhosphoSite, SIGNOR, dbPTM, iPTMnet, phosphoELM; PMID 20086174, 20231902, 19369195]
Abl1 activates Stk3 [PhosphoSite, REACH, RLIMS-P, SIGNOR, Sparser, iPTMnet; PMID 22590567, 27618557]
Ppp2ca (Serine/threonine-protein phosphatase 2A catalytic subunit alpha isoform) inhibits Stk3 [DEPOD, KEGG, SIGNOR; PMID 21199877, 23431053]
Ppp2cal1 inhibits Stk3 [DEPOD, KEGG, SIGNOR; PMID 21199877, 23431053]
Raf1 inhibits Stk3 [DIP, HINT, HPRD, IntAct, SIGNOR, SPIKE; PMID 24929361, 15618521]
Taok1 activates Stk3 [REACH, SIGNOR, iPTMnet; PMID 29673168, 23431053]
Akt3 inhibits Stk3 [SIGNOR, iPTMnet; PMID 20231902]
Casp3 (Caspase-3) activates Stk3 [ELM, HPRD, HPRD-phos, KEGG, Wang; PMID 11278283]
Cdk1 (Cyclin-dependent kinase 1) acts on Stk3 [PhosphoSite, REACH, RLIMS-P, Sparser, iPTMnet; PMID 27566175]
Grk2 activates Stk3 [REACH, RLIMS-P, SIGNOR, Sparser; PMID 23904266]
Lats2 acts on Stk3 [HPRD, PhosphoPoint; PMID 15688006]
Nf2 activates Stk3 [SIGNOR; PMID 27402866]
Ppp1ca (Serine/threonine-protein phosphatase PP1-alpha catalytic subunit) acts on Stk3 [DEPOD; PMID 21199877]
Ppp1cb (Serine/threonine-protein phosphatase PP1-beta catalytic subunit) acts on Stk3 [DEPOD; PMID 21199877]
Ppp1cc (Serine/threonine-protein phosphatase PP1-gamma catalytic subunit) acts on Stk3 [DEPOD; PMID 21199877]
Ppp2cb (Serine/threonine-protein phosphatase 2A catalytic subunit beta isoform) acts on Stk3 [DEPOD; PMID 21199877]
Prkaca acts on Stk3 [Kinexus; PMID 10644707]
Taok2 activates Stk3 [SIGNOR; PMID 23431053]
Taok3 activates Stk3 [SIGNOR; PMID 23431053]
Foxp3 regulates transcription of Stk3 [HTRIdb; PMID 20554955]
Binding partners, no direction known: A6HQF2 [HINT, HuRI, IntAct; PMID 20920251, 24255178, 24366813, 32707033, 33961781, 25416956, 32296183]; Stk4 [HINT, IntAct; PMID 20562859, 20920251, 24255178, 24366813, 32707033, 35271311]; Traf1 [HuRI, IntAct; PMID 25416956, 32296183]